# Purine metabolism - Oceanirhabdus sp. W0125-5
KEGG pathway ocw00230
Organism: Oceanirhabdus sp. W0125-5 (Prokaryotes > Bacteria > Clostridia > Oceanirhabdus)
Genes are placed on KEGG's reference pathway by orthology. The organism may not use every step.
Only part of this genome's gene assignments is listed here.
Class: Metabolism > Nucleotide metabolism

## Adenine ribonucleotide biosynthesis, IMP => ADP,ATP (module M00049, complete in this genome)
1. IMP => N6-(1,2-Dicarboxyethyl)-AMP. GTP + IMP + L-Aspartate <=> GDP + Orthophosphate + N6-(1,2-Dicarboxyethyl)-AMP (R01135, EC 6.3.4.4). Catalysed by adenylosuccinate synthase: OW730_02255, OW730_02865.
2. N6-(1,2-Dicarboxyethyl)-AMP => AMP. N6-(1,2-Dicarboxyethyl)-AMP <=> Fumarate + AMP (R01083, EC 4.3.2.2). Catalysed by adenylosuccinate lyase: purB (OW730_15390).
3. AMP <=> ADP. Reaction R00127 or R00333.
4. ADP <=> ATP. Reaction R00331.

## De novo purine biosynthesis, PRPP + glutamine => IMP (module M00048, partly present)
1. 5-Phospho-alpha-D-ribose 1-diphosphate + L-Glutamine => 5-Phosphoribosylamine. 5-Phosphoribosylamine + Diphosphate + L-Glutamate <=> L-Glutamine + 5-Phospho-alpha-D-ribose 1-diphosphate + H2O (R01072, EC 2.4.2.14). Catalysed by amidophosphoribosyltransferase: purF (OW730_04725), purF (OW730_18800).
2. 5-Phosphoribosylamine => 5'-Phosphoribosylglycinamide. ATP + 5-Phosphoribosylamine + Glycine <=> ADP + Orthophosphate + 5'-Phosphoribosylglycinamide (R04144, EC 6.3.4.13). Catalysed by phosphoribosylamine---glycine ligase: purD (OW730_18780).
3. 5'-Phosphoribosylglycinamide => 5'-Phosphoribosyl-N-formylglycinamide. 10-Formyltetrahydrofolate + 5'-Phosphoribosylglycinamide <=> Tetrahydrofolate + 5'-Phosphoribosyl-N-formylglycinamide (R04325, EC 2.1.2.2). Catalysed by phosphoribosylglycinamide formyltransferase 1: purN (OW730_18790).
4. 5'-Phosphoribosyl-N-formylglycinamide => 2-(Formamido)-N1-(5'-phosphoribosyl)acetamidine. Reaction R04463.
5. 2-(Formamido)-N1-(5'-phosphoribosyl)acetamidine => Aminoimidazole ribotide. ATP + 2-(Formamido)-N1-(5'-phosphoribosyl)acetamidine <=> ADP + Orthophosphate + Aminoimidazole ribotide (R04208, EC 6.3.3.1). Catalysed by phosphoribosylformylglycinamidine cyclo-ligase: purM (OW730_18795).
6. Aminoimidazole ribotide => 5-Carboxyamino-1-(5-phospho-D-ribosyl)imidazole. Reaction R07404.
7. 5-Carboxyamino-1-(5-phospho-D-ribosyl)imidazole <=> 1-(5-Phospho-D-ribosyl)-5-amino-4-imidazolecarboxylate (R07405, EC 5.4.99.18). Catalysed by 5-(carboxyamino)imidazole ribonucleotide mutase: purE (OW730_18810).
8. 1-(5-Phospho-D-ribosyl)-5-amino-4-imidazolecarboxylate <=> 1-(5'-Phosphoribosyl)-5-amino-4-(N-succinocarboxamide)-imidazole. Reaction R04591.
9. 1-(5'-Phosphoribosyl)-5-amino-4-(N-succinocarboxamide)-imidazole <=> 1-(5'-Phosphoribosyl)-5-amino-4-imidazolecarboxamide. 1-(5'-Phosphoribosyl)-5-amino-4-(N-succinocarboxamide)-imidazole <=> Fumarate + 1-(5'-Phosphoribosyl)-5-amino-4-imidazolecarboxamide (R04559, EC 4.3.2.2). Catalysed by adenylosuccinate lyase: purB.
10. 1-(5'-Phosphoribosyl)-5-amino-4-imidazolecarboxamide => 1-(5'-Phosphoribosyl)-5-formamido-4-imidazolecarboxamide. Reaction R04560 or R06975.
11. 1-(5'-Phosphoribosyl)-5-formamido-4-imidazolecarboxamide <=> IMP. Reaction R01127.

## Guanine ribonucleotide biosynthesis, IMP => GDP,GTP (module M00050, partly present)
1. IMP => Xanthosine 5'-phosphate. IMP + NAD+ + H2O <=> Xanthosine 5'-phosphate + NADH + H+ (R01130, EC 1.1.1.205). Catalysed by IMP dehydrogenase: guaB (OW730_07390).
2. Xanthosine 5'-phosphate => GMP. ATP + Xanthosine 5'-phosphate + Ammonia <=> AMP + Diphosphate + GMP (R01230, EC 6.3.5.2). Catalysed by GMP synthase (glutamine-hydrolysing): guaA (OW730_07395). Alternatively: ATP + Xanthosine 5'-phosphate + L-Glutamine + H2O <=> AMP + Diphosphate + GMP + L-Glutamate (R01231, EC 6.3.5.2). Catalysed by GMP synthase (glutamine-hydrolysing): guaA.
3. GMP <=> GDP. ATP + GMP <=> ADP + GDP (R00332, EC 2.7.4.8). Catalysed by guanylate kinase: gmk (OW730_13830).
4. GDP <=> GTP. Reaction R00330.

## Further reactions
  Adenosine => Inosine. Adenosine + H2O <=> Inosine + Ammonia (R01560, EC 3.5.4.4). Catalysed by adenosine deaminase: add (OW730_03495); purine-nucleoside/S-methyl-5'-thioadenosine phosphorylase / adenosine deaminase: pgeF (OW730_13025).
  Inosine <=> Hypoxanthine. Inosine + Orthophosphate <=> Hypoxanthine + alpha-D-Ribose 1-phosphate (R01863, EC 2.4.2.1). Catalysed by purine-nucleoside phosphorylase: deoD (OW730_13160); purine-nucleoside/S-methyl-5'-thioadenosine phosphorylase / adenosine deaminase: pgeF.
  Guanosine <=> Guanine. Guanosine + Orthophosphate <=> Guanine + alpha-D-Ribose 1-phosphate (R02147, EC 2.4.2.1). Catalysed by purine-nucleoside phosphorylase: deoD; purine-nucleoside/S-methyl-5'-thioadenosine phosphorylase / adenosine deaminase: pgeF.
  Adenine => Hypoxanthine. Adenine + H2O <=> Hypoxanthine + Ammonia (R01244, EC 3.5.4.2). Catalysed by adenine deaminase: ade (OW730_21025).
  Hypoxanthine => IMP. IMP + Diphosphate <=> Hypoxanthine + 5-Phospho-alpha-D-ribose 1-diphosphate (R01132, EC 2.4.2.8). Catalysed by hypoxanthine phosphoribosyltransferase: hpt (OW730_04015), hpt (OW730_12210).
  Adenine <=> Deoxyadenosine. Deoxyadenosine + Orthophosphate <=> Adenine + 2-Deoxy-D-ribose 1-phosphate (R02557, EC 2.4.2.1). Catalysed by purine-nucleoside phosphorylase: deoD.
  Deoxyadenosine => Deoxyinosine. Deoxyadenosine + H2O <=> Deoxyinosine + Ammonia (R02556, EC 3.5.4.4). Catalysed by adenosine deaminase: add.
  Deoxyinosine <=> Hypoxanthine. Deoxyinosine + Orthophosphate <=> Hypoxanthine + 2-Deoxy-D-ribose 1-phosphate (R02748, EC 2.4.2.1). Catalysed by purine-nucleoside phosphorylase: deoD.
  Adenosine <=> Adenine. Adenosine + Orthophosphate <=> Adenine + alpha-D-Ribose 1-phosphate (R01561, EC 2.4.2.1). Catalysed by purine-nucleoside phosphorylase: deoD; purine-nucleoside/S-methyl-5'-thioadenosine phosphorylase / adenosine deaminase: pgeF.
  Xanthine => Xanthosine 5'-phosphate. Xanthosine 5'-phosphate + Diphosphate <=> Xanthine + 5-Phospho-alpha-D-ribose 1-diphosphate (R02142, EC 2.4.2.8). Catalysed by hypoxanthine phosphoribosyltransferase: hpt.
  Xanthosine <=> Xanthine. Xanthosine + Orthophosphate <=> Xanthine + alpha-D-Ribose 1-phosphate (R02297, EC 2.4.2.1). Catalysed by purine-nucleoside phosphorylase: deoD.
  Carbamoyl phosphate => HCO3- + Ammonia. ATP + Ammonia + HCO3- <=> ADP + Carbamoyl phosphate + H2O (R00150, EC 2.7.2.2). Catalysed by carbamate kinase: arcC (OW730_01045).
  Guanine => GMP. GMP + Diphosphate <=> Guanine + 5-Phospho-alpha-D-ribose 1-diphosphate (R01229, EC 2.4.2.8). Catalysed by hypoxanthine phosphoribosyltransferase: hpt.
  dGMP <=> dGDP. ATP + dGMP <=> ADP + dGDP (R02090, EC 2.7.4.8). Catalysed by guanylate kinase: gmk.
  N6-Succino-2-amino-2'-deoxyadenylate => dZMP. N6-Succino-2-amino-2'-deoxyadenylate <=> dZMP + Fumarate (R12851, EC 4.3.2.2). Catalysed by adenylosuccinate lyase: purB.
  dZMP => dZDP. dZMP + ATP <=> dZDP + ADP (R12852, EC 2.7.4.8). Catalysed by guanylate kinase: gmk.
  Deoxyguanosine <=> Guanine. Deoxyguanosine + Orthophosphate <=> Guanine + 2-Deoxy-D-ribose 1-phosphate (R01969, EC 2.4.2.1). Catalysed by purine-nucleoside phosphorylase: deoD.
  GTP => Guanosine 3'-diphosphate 5'-triphosphate. ATP + GTP <=> AMP + Guanosine 3'-diphosphate 5'-triphosphate (R00429, EC 2.7.6.5). Catalysed by GTP diphosphokinase / guanosine-3',5'-bis(diphosphate) 3'-diphosphatase: OW730_12555; GTP pyrophosphokinase: OW730_08430.
  Guanosine 3',5'-bis(diphosphate) <=> GDP. Guanosine 3',5'-bis(diphosphate) + H2O <=> GDP + Diphosphate (R00336, EC 3.1.7.2). Catalysed by GTP diphosphokinase / guanosine-3',5'-bis(diphosphate) 3'-diphosphatase: OW730_12555.
  ADP-ribose => D-Ribose 5-phosphate. ADP-ribose + H2O <=> AMP + D-Ribose 5-phosphate (R01054, EC 3.6.1.13, 3.6.1.-). Catalysed by ADP-ribose diphosphatase: OW730_16635.
  alpha-D-Ribose 1-phosphate <=> D-Ribose 5-phosphate (R01057, EC 5.4.2.2). Catalysed by phosphoglucomutase: OW730_11990.

## Modules complete in this genome
  Adenine ribonucleotide biosynthesis, IMP => ADP,ATP (M00049)
